Nucleotide excision repair - Flavobacterium ammonificans
KEGG pathway fao03420
Organism: Flavobacterium ammonificans (Prokaryotes > Bacteria > Bacteroidota > Flavobacterium)
Projected from a reference pathway through KEGG orthologs, so not all of it need apply to this organism.
Class: Genetic Information Processing > Replication and repair

Nucleotide excision repair (NER) is a mechanism to recognize and repair bulky DNA damage caused by compounds, environmental carcinogens, and exposure to UV-light. In humans hereditary defects in the NER pathway are linked to at least three diseases: xeroderma pigmentosum (XP), Cockayne syndrome (CS), and trichothiodystrophy (TTD). The repair of damaged DNA involves at least 30 polypeptides within two different sub-pathways of NER known as transcription-coupled repair (TCR-NER) and global genome repair (GGR-NER). TCR refers to the expedited repair of lesions located in the actively transcribed strand of genes by RNA polymerase II (RNAP II). In GGR-NER the first step of damage recognition involves XPC-hHR23B complex together with XPE complex (in prokaryotes, uvrAB complex). The following steps of GGR-NER and TCR-NER are similar.

Genes:
  mfd (SHINM13_06800): transcription-repair-coupling factor [K03723; EC 5.6.2.4]
  uvrA2 (SHINM13_18440): UvrABC system protein A [K03701]
  uvrA1 (SHINM13_19990): UvrABC system protein A [K03701]
  uvrB (SHINM13_12900): UvrABC system protein B [K03702]
  uvrC (SHINM13_04310): UvrABC system protein C [K03703]
  uvrD (SHINM13_16460): DNA helicase [K03657; EC 5.6.2.4]
  polA (SHINM13_02570): DNA polymerase I [K02335; EC 2.7.7.7]
  ligA (SHINM13_15670): DNA ligase [K01972; EC 6.5.1.2]
